GDP-alpha-D-mannose biosynthesis in Fusarium subglutinans

Class: Nucleotide-sugar biosynthesis. Proteins placed by automatic annotation (unreviewed entries).

Sub-pathway: alpha-D-mannose 1-phosphate from D-fructose 6-phosphate
Step 1 of 2: mannose-6-phosphate isomerase (EC 5.3.1.8). Genes: FSUBG_7184 (A0A8H5PV72), FSUBG_4494 (A0A8H5V2W6)
  D-mannose 6-phosphate = D-fructose 6-phosphate [RHEA:12356]
Step 2 of 2: phosphomannomutase (EC 5.4.2.8). Genes: FSUBG_12886 (A0A8H5NZG5)
  alpha-D-mannose 1-phosphate = D-mannose 6-phosphate [RHEA:11140]

Sub-pathway: GDP-alpha-D-mannose from alpha-D-mannose 1-phosphate (GTP route)
Step 1 of 1: mannose-1-phosphate guanylyltransferase (EC 2.7.7.13). Genes: FSUBG_2393 (A0A8H5QC49)
  alpha-D-mannose 1-phosphate + GTP + H(+) = GDP-alpha-D-mannose + diphosphate [RHEA:15229]

Not placed at a step:
Other members. Genes: FSUBG_2864 (A0A8H5Q9M5)
